# Styrene degradation - Halobacillus halophilus
KEGG pathway hhd00643
Organism: Halobacillus halophilus (Prokaryotes > Bacteria > Bacilli > Halobacillus)
Derived from the reference map by orthology, which does not show that the pathway is active here.
Class: Metabolism > Xenobiotics biodegradation and metabolism

Reactions
  Acrylamide => Acrylic acid. Acrylic acid + Ammonia <=> Acrylamide + H2O (R05551, EC 3.5.1.4). Catalysed by amidase: HBHAL_4870.
  3-Vinylcatechol => 2-Hydroxy-6-oxoocta-2,4,7-trienoate. 3-Vinylcatechol + Oxygen <=> 2-Hydroxy-6-oxoocta-2,4,7-trienoate (R05404, EC 1.13.11.2). Catalysed by catechol 2,3-dioxygenase: catE (HBHAL_4350).
  2-Phenylacetamide => Phenylacetic acid. 2-Phenylacetamide + H2O <=> Phenylacetic acid + Ammonia (R02540, EC 3.5.1.4). Catalysed by amidase: HBHAL_4870.
